Arginine and proline metabolism - Staphylococcus lutrae
KEGG pathway slz00330
Organism: Staphylococcus lutrae (Prokaryotes > Bacteria > Bacilli > Staphylococcus)
Genes are placed on KEGG's reference pathway by orthology. The organism may not use every step.
Class: Metabolism > Amino acid metabolism

Proline metabolism (module M00972, complete in this genome)
Step 1: L-Ornithine <=> L-Glutamate 5-semialdehyde. L-Ornithine + 2-Oxoglutarate <=> L-Glutamate 5-semialdehyde + L-Glutamate (R00667, EC 2.6.1.13). Catalysed by ornithine--oxo-acid transaminase: B5P37_08775.
Step 2: L-Glutamate 5-semialdehyde <=> (S)-1-Pyrroline-5-carboxylate. L-Glutamate 5-semialdehyde <=> (S)-1-Pyrroline-5-carboxylate + H2O (R03314). Non-enzymatic.
Step 3: (S)-1-Pyrroline-5-carboxylate <=> L-Proline. L-Proline + NAD+ <=> (S)-1-Pyrroline-5-carboxylate + NADH + H+ (R01248, EC 1.5.1.2). Catalysed by pyrroline-5-carboxylate reductase: B5P37_11555. Alternatively: L-Proline + NADP+ <=> (S)-1-Pyrroline-5-carboxylate + NADPH + H+ (R01251, EC 1.5.1.2). Catalysed by pyrroline-5-carboxylate reductase: B5P37_11555.
Step 4: L-Proline => (S)-1-Pyrroline-5-carboxylate. L-Proline + Quinone <=> (S)-1-Pyrroline-5-carboxylate + Hydroquinone (R01253, EC 1.5.5.2). Catalysed by proline dehydrogenase: B5P37_01115.

Further reactions
N4-Acetylaminobutanal => 4-Acetamidobutanoate. N4-Acetylaminobutanal + NAD+ + H2O <=> 4-Acetamidobutanoate + NADH + H+ (R05050, EC 1.2.1.3). Catalysed by aldehyde dehydrogenase (NAD+): B5P37_04130, B5P37_02620.
L-Glutamate 5-semialdehyde => L-Glutamate. L-Glutamate 5-semialdehyde + NADP+ + H2O <=> L-Glutamate + NADPH + H+ (R13148, EC 1.2.1.88). Catalysed by 1-pyrroline-5-carboxylate dehydrogenase: B5P37_08770.
L-Arginine => L-Ornithine. L-Arginine + H2O <=> L-Ornithine + Urea (R00551, EC 3.5.3.1). Catalysed by arginase: B5P37_02775.
N(omega)-Hydroxyarginine => Nitric oxide. 2 N(omega)-Hydroxyarginine + Reduced flavodoxin + 2 Oxygen <=> 2 L-Citrulline + 2 Nitric oxide + Oxidized flavodoxin + 2 H2O (R11713, EC 1.14.14.47). Catalysed by nitric-oxide synthase, bacterial: B5P37_02025.
L-Arginine => N(omega)-Hydroxyarginine. 2 L-Arginine + 2 Reduced flavodoxin + 2 Oxygen <=> 2 N(omega)-Hydroxyarginine + 2 Oxidized flavodoxin + 2 H2O (R11712, EC 1.14.14.47). Catalysed by nitric-oxide synthase, bacterial: B5P37_02025.
4-Aminobutyraldehyde => 4-Aminobutanoate. 4-Aminobutyraldehyde + NADP+ + H2O <=> 4-Aminobutanoate + NADPH + H+ (R01986, EC 1.2.1.3). Catalysed by aldehyde dehydrogenase (NAD+): B5P37_04130, B5P37_02620.
4-Aminobutyraldehyde => 4-Aminobutanoate. 4-Aminobutyraldehyde + NAD+ + H2O <=> 4-Aminobutanoate + NADH + H+ (R02549, EC 1.2.1.3). Catalysed by aldehyde dehydrogenase (NAD+): B5P37_04130, B5P37_02620.
L-Glutamate 5-semialdehyde => L-Glutamate. L-Glutamate 5-semialdehyde + NAD+ + H2O <=> L-Glutamate + NADH + H+ (R00245, EC 1.2.1.88). Catalysed by 1-pyrroline-5-carboxylate dehydrogenase: B5P37_08770.
(S)-1-Pyrroline-5-carboxylate => L-Glutamate. (S)-1-Pyrroline-5-carboxylate + NAD+ + 2 H2O <=> L-Glutamate + NADH + H+ (R00707, EC 1.2.1.88). Catalysed by 1-pyrroline-5-carboxylate dehydrogenase: B5P37_08770.
L-1-Pyrroline-3-hydroxy-5-carboxylate => Hydroxyproline. Hydroxyproline + NAD+ <=> L-1-Pyrroline-3-hydroxy-5-carboxylate + NADH + H+ (R03291, EC 1.5.1.2). Catalysed by pyrroline-5-carboxylate reductase: B5P37_11555.
L-1-Pyrroline-3-hydroxy-5-carboxylate => Hydroxyproline. Hydroxyproline + NADP+ <=> L-1-Pyrroline-3-hydroxy-5-carboxylate + NADPH + H+ (R03293, EC 1.5.1.2). Catalysed by pyrroline-5-carboxylate reductase: B5P37_11555.
L-4-Hydroxyglutamate semialdehyde => L-erythro-4-Hydroxyglutamate. L-erythro-4-Hydroxyglutamate + NADH + H+ <=> L-4-Hydroxyglutamate semialdehyde + NAD+ + H2O (R05051, EC 1.2.1.88). Catalysed by 1-pyrroline-5-carboxylate dehydrogenase: B5P37_08770.
L-erythro-4-Hydroxyglutamate => (4R)-4-Hydroxy-2-oxoglutarate. D-Aspartate + (4R)-4-Hydroxy-2-oxoglutarate <=> Oxaloacetate + L-erythro-4-Hydroxyglutamate (R05053, EC 2.6.1.21). Catalysed by D-alanine transaminase: B5P37_01035.
L-1-Pyrroline-3-hydroxy-5-carboxylate => L-erythro-4-Hydroxyglutamate. L-1-Pyrroline-3-hydroxy-5-carboxylate + NAD+ + 2 H2O <=> L-erythro-4-Hydroxyglutamate + NADH + H+ (R04444, EC 1.2.1.88). Catalysed by 1-pyrroline-5-carboxylate dehydrogenase: B5P37_08770.
L-1-Pyrroline-3-hydroxy-5-carboxylate => L-erythro-4-Hydroxyglutamate. L-1-Pyrroline-3-hydroxy-5-carboxylate + NADP+ + 2 H2O <=> L-erythro-4-Hydroxyglutamate + NADPH + H+ (R04445, EC 1.2.1.88). Catalysed by 1-pyrroline-5-carboxylate dehydrogenase: B5P37_08770.

Modules complete in this genome
Proline degradation, proline => glutamate (M00970)
Proline metabolism (M00972)
